pheomelanin biosynthesis

Organism: Oryza sativa japonica
Source: OryzaCyc PMN 17 (computationally predicted pathway/genome database)

Steps:
1. L-tyrosine + dioxygen => dopaquinone + H2O (EC 1.14.18.1; MONOPHENOL-MONOOXYGENASE-RXN)
   enzyme: tyrosinase, encoded by Os04g0624500, Os01g0793300, Os01g0793100, Os04g0624100, Os07g0130500, Os04g0624450
2. dopaquinone + L-cysteine => 5-S-cysteinyldopa (RXN-14185; spontaneous)
3. 5-S-cysteinyldopa + dopaquinone => 5-S-cysteinyldopaquinone + L-dopa (RXN-18895; spontaneous)
4. 5-S-cysteinyldopaquinone => 7-[(2S)-2-amino-2-carboxylatoethyl]-5-hydroxy-2H-1,4-benzothiazine-3-carboxylate + H2O + H+ (RXN-18896; spontaneous)
5. 7-[(2S)-2-amino-2-carboxylatoethyl]-5-hydroxy-2H-1,4-benzothiazine-3-carboxylate + 8-[(2S)-2-amino-2-carboxylatoethyl]-5-hydroxy-2H-1,4-benzothiazine-3-carboxylate => pheomelanin (RXN-18898)
   no enzyme is linked to this step in the database
6. dopaquinone + L-cysteine => 2-S-cysteinyldopa (RXN-18899; spontaneous)
   follows step 1
7. 2-S-cysteinyldopa + dopaquinone => 2-S-cysteinyldopaquinone + L-dopa (RXN-18894; spontaneous)
8. 2-S-cysteinyldopaquinone => 8-[(2S)-2-amino-2-carboxylatoethyl]-5-hydroxy-2H-1,4-benzothiazine-3-carboxylate + H2O + H+ (RXN-18897; spontaneous)

Genes (6): Os04g0624500, Os01g0793300, Os01g0793100, Os04g0624100, Os07g0130500, Os04g0624450

Identifier: PWY-7917
Pathway class: Pigment Biosynthesis
References: PMID 4210254, 10952395, 408183, 9367182, 11744399

Summary:
Pheomelanin is a common type of melanin pigment, which is found in hair and skin. Pheomelanin imparts a pink to red hue and is accordingly found in large quantities in red hair. In skin pheomelanin is particularly concentrated in the lips, nipples, glans of the penis, and vagina. Chemically, pheomelanin consists mostly of benzothiazine units, which are degraded to benzothiazole units to some extent [PMID 4210254]. It is difficult to specify the exact structure of melanin polymers, since they are composed of many different units that are connected through strong carbon-carbon bonds. The pathway starts with tyrosinase (HS01248), which catalyzes the initial, rate-limiting step of melanogenesis, forming dopaquinone. This compound is extremely reactive, and in the presence of L-cysteine reacts spontaneously to form 2-S-cysteinyldopa and 5-S-cysteinyldopa [PMID 61113, 408183]. These reactions are rapid, and continue as long as cysteine is present [PMID 10952395]. In an experiment conducted with a tyrosinae from the mushroom Agaricus bisporus the ratio beween 5-S-cysteinyldopa and 2-S-cysteinyldopa was 5:1 [PMID 408183]. It should be noted that in the absence of L-cysteine, dopaquinone undergoes several spontaneous rearrangements, generating leucodopachrome and L-dopachrome, leading to production of eumelanin (see eumelanin biosynthesis). Thus, the presence of L-cysteine is a key determinant for the production of either eumelanin or pheomelanin [PMID 9367182]. Once the L-cysteine concentration decreases to 30 times lower than the 5-S-cysteinyldopa concentration, another reaction becomes predominant - the oxidation of the S-cysteinyldopa compounds by dopaquinone generating their quinone forms (2-S-cysteinyldopaquinone and 5-S-cysteinyldopaquinone, respectively). Dopaquinone is reduced to L-dopa [PMID 10952395, 12753395]. Once the S-cysteinyldopaquinones are formed, they rapidly cyclize (via an attack of the cysteinyl side-chain amino group on the carbonyl group) to give cyclic o-quinonimine intermediates that tautomerize to a benzothiazine intermediates, which then react to form pheomelanin [PMID 11744399].
